One subsystem of Roseitalea-porphyridii (paromita98/RECONSTRUCTION-OF-GENOME-SCALE-METABOLIC-MODEL), a genome-scale metabolic model of Roseitalea porphyridii: 11 reactions and 3 genes.

- Zymostenol -> Lathosterol in the cytosol. 5alpha-Cholest-7-en-3beta-ol delta7-delta8-isomerase (EC 5.3.3.5), no gene assigned.
- H+ + O2 + NADH + Lathosterol -> 2 H2O + NAD + Provitamin D3 in the cytosol. 5alpha-cholest-7-en-3beta-ol, NADH:oxygen 5-oxidoreductase (EC 1.14.19.20, 1.14.21.6), encoded by NZ_CP036532_1_387360_388154.
- H+ + O2 + NADPH + Lathosterol -> 2 H2O + NADP + Provitamin D3 in the cytosol. 5alpha-cholest-7-en-3beta-ol, NADPH:oxygen 5-oxidoreductase (EC 1.14.19.20, 1.14.21.6), encoded by NZ_CP036532_1_387360_388154.
- S-Adenosyl-L-methionine + Zymosterol -> H+ + S-Adenosyl-homocysteine + Fecosterol in the cytosol. S-Adenosyl-L-methionine:zymosterol C-methyltransferase (EC 2.1.1.41), encoded by NZ_CP036532_1_891456_890287.
- 4alpha-Methylcholesta-8-en-3beta-ol -> Methostenol in the cytosol. 4alpha-Methylcholesta-8-en-3beta-ol delta7-delta8-isomerase (EC 5.3.3.5), no gene assigned.
- Zymosterol -> 5alpha-Cholesta-7,24-dien-3beta-ol in the cytosol. delta8,24-Cholestadien-3beta-ol delta7-delta8-isomerase (EC 5.3.3.5), no gene assigned.
- H+ + NADPH + 5,7,22,24(28)-Ergostatetraenol -> NADP + Ergosterol in the cytosol. ergosterol:NADP+ Delta24(24(1))-oxidoreductase (EC 1.3.1.71), encoded by NZ_CP036532_1_2059101_2060288.
- S-Adenosyl-L-methionine + Cycloartenol -> H+ + S-Adenosyl-homocysteine + 24-Methylenecycloartanol in the cytosol. rxn07312 (EC 2.1.1.41), encoded by NZ_CP036532_1_891456_890287.
- 4alpha-Methylfecosterol -> 24-Methylene lophenol in the cytosol. rxn07315 (EC 5.3.3.5), no gene assigned.
- NADP + Episterol <-> NADPH + 5,7,24(28)-Ergostatrienol in the cytosol. 5alpha-cholest-7-en-3beta-ol, NAD(P)H:oxygen 5-oxidoreductase (EC 1.14.19.20, 1.14.21.6), encoded by NZ_CP036532_1_387360_388154.
- NADP + Episterol <-> H+ + NADPH + 5-Dehydroepisterol in the cytosol. 5alpha-cholest-7-en-3beta-ol, NAD(P)H:oxygen 5-oxidoreductase (EC 1.14.19.20, 1.14.21.6), encoded by NZ_CP036532_1_387360_388154.

Genes: NZ_CP036532_1_387360_388154, NZ_CP036532_1_891456_890287, NZ_CP036532_1_2059101_2060288

Subsystem: ergosterol biosynthesis I